Organism: Trochodendron aralioides
Source: MapMan bin assignment (PLAZA 5.0)

Regulation (26):
TAR362G0297, TAR369G0819, TAR369G0871, TAR369G1011, TAR371G0790, TAR376G0456, TAR376G0520, TAR376G1109, TAR376G1164, TAR381G1653, TAR381G1681, TAR383G0136, TAR622G0465, TAR623G0359, TAR623G0825, TAR623G1782, TAR624G1103, TAR625G0050, TAR625G0194, TAR625G1117, TAR628G0521, TAR628G1174, TAR629G0869, TAR629G1325, TAR629G2613,
TAR633G1048

Chelation-based strategy (24):
TAR362G0010 TAR629G2638 TAR374G1086 TAR629G3308 TAR623G0669 TAR624G0781 TAR374G0090 TAR383G0543 TAR627G0701 TAR626G0287 TAR624G0248 TAR622G1390 TAR622G0824 TAR626G0330 TAR629G2428 TAR625G0874 TAR626G0629 TAR623G0381 TAR369G0329 TAR374G0170 TAR374G1450 TAR374G0459 TAR623G0723 TAR622G1293

Storage (7):
TAR381G0562 TAR381G0937 TAR623G0747 TAR628G0195 TAR629G0971 TAR633G2481 TAR636G0719

Long-distance transport (6):
TAR625G0149 TAR623G1389 TAR633G1823 TAR633G0963 TAR633G0164 TAR381G1201

MapMan bin: Nutrient uptake > metal homeostasis > iron
Identifier: 25.4.2
Parent bin: Nutrient uptake > metal homeostasis
Child terms with annotated genes: Nutrient uptake > metal homeostasis > iron > regulation (26); Nutrient uptake > metal homeostasis > iron > chelation-based strategy uptake (24); Nutrient uptake > metal homeostasis > iron > iron storage (7); Nutrient uptake > metal homeostasis > iron > long-distance iron transport (6)
